# DEPDC5
Organism: Homo sapiens
Evidence: text mining, prediction, high-throughput screens or automatic expansion of pathway diagrams; not curated as such by hand
Identifier: O75140
Protein name: GATOR1 complex protein DEPDC5

Text-mined or predicted regulation:
- Transcription factors without a cited paper, each regulates transcription of DEPDC5: ADNP, BMAL1, GFI1B, HES1, SATB1, SOX11, SOX6, SPIB, STAT2, STAT5A, TERF1, ZEB2, ZNF318 [ReMap, DoRothEA confidence D]; ATF7 [ARACNe-GTEx, ReMap, DoRothEA confidence C]; CEBPA, EGR1, FOS, HNF4A, MITF, STAT1 [PAZAR, DoRothEA confidence D]; CTCF [ARACNe-GTEx, PAZAR, DoRothEA confidence D]; E2F4 [HOCOMOCO, JASPAR, PAZAR, DoRothEA confidence C]; FOXA1, GATA2 [HOCOMOCO, PAZAR, DoRothEA confidence C]; GATA1, TAL1 [HOCOMOCO, ReMap, DoRothEA confidence C]; SOX2 [JASPAR, PAZAR, DoRothEA confidence C]; SPI1 [ENCODE-proximal]
- Phosphorylation at Ser1002 by PIM1 [REACH, Sparser]